Clusters of the STRING functional association network
Organism: Pantoea dispersa

Mixed, incl. FabA-like domain, and Thiolase, N-terminal domain: KTR97324.1, KTR97325.1, KTR97331.1, KTR97335.1, KTR97337.1
Mixed, incl. Acetate metabolic process, and Outer membrane lipoprotein carrier protein LolA: KTR97327.1, KTR97328.1, KTR97330.1, KTR97332.1, KTR97333.1
Fatty acid biosynthesis, and Biotin: KTR99538.1, accD, fabI, mmsA, fabH, fabD, fabG, acpP, FabF, fabZ, accA, fabA, KTR97170.1, accC
Fatty acid synthase activity: fabH, fabD, fabG, acpP, FabF, fabZ
CoA carboxylase activity: accD, mmsA, accA, KTR97170.1, accC
KR domain, and Enoyl-(Acyl carrier protein) reductase: KTS01593.1, KTS01221.1, KTS00792.1, KTS00141.1, KTR99568.1, KTR99097.1, KTR99099.1, KTR98804.1, KTR98805.1, KTR98830.1, KTR98223.1, KTR98236.1, KTR98237.1, KTR98238.1, KTR98449.1, KTR98450.1, KTR98451.1, KTR98452.1, KTR98508.1, KTR98509.1, KTR98085.1, KTR97571.1, KTR97199.1, KTR97200.1, KTR97201.1, KTR97202.1
KR domain, and Short chain dehydrogenase: KTS01593.1, KTS01221.1, KTS00141.1, KTR99568.1, KTR99097.1, KTR99099.1, KTR98804.1, KTR98805.1, KTR98830.1, KTR98223.1, KTR98236.1, KTR98237.1, KTR98238.1, KTR98449.1, KTR98450.1, KTR98451.1, KTR98452.1, KTR98508.1, KTR98509.1, KTR98085.1, KTR97571.1
KR domain, and Short chain dehydrogenase: KTS01593.1, KTS01221.1, KTS00141.1, KTR99568.1, KTR99097.1, KTR99099.1, KTR98830.1, KTR98223.1, KTR98238.1, KTR98449.1, KTR98450.1, KTR98451.1, KTR98452.1, KTR98085.1, KTR97571.1
KR domain: KTS01221.1, KTS00141.1, KTR99099.1, KTR98830.1, KTR98223.1, KTR98085.1, KTR97571.1
Protein export: ftsY, secF, secD, yajC, yidC, secE, secG, ffh, secA, secY
Protein export: yidC, secE, secG, secA, secY
Mixed, incl. Base-excision repair, AP site formation, and Bacterial extracellular solute-binding protein: KTS00792.1, KTR97199.1, KTR97200.1, KTR97201.1, KTR97202.1
Mixed, incl. Oxidative phosphorylation, and HxlR-like helix-turn-helix: KTS00903.1, cydD, cydC, KTS00197.1, cydA, KTS00361.1, KTS00362.1, KTS00363.1, KTS00364.1, cyoE, KTR99901.1, KTR99298.1, KTR99299.1, KTR99323.1, napF, nuoA, nuoB, nuoC, nuoE, nuoF, nuoG, nuoH, nuoI, KTR99591.1, nuoK, KTR99593.1, KTR99629.1, nuoN, KTR98900.1, KTR98786.1, KTR98787.1, KTR98788.1, KTR98789.1, KTR98220.1, KTR98221.1, KTR98222.1, KTR98558.1, KTR98358.1, KTR98366.1, KTR98367.1, KTR97540.1, cydB, KTR97462.1, KTR97464.1, KTR97465.1, treF, KTR97038.1
Oxidative phosphorylation, and 4Fe-4S dicluster domain: cydD, cydC, KTS00197.1, cydA, KTS00361.1, KTS00362.1, KTS00363.1, KTS00364.1, cyoE, KTR99901.1, KTR99298.1, KTR99299.1, KTR99323.1, napF, nuoA, nuoB, nuoC, nuoE, nuoF, nuoG, nuoH, nuoI, KTR99591.1, nuoK, KTR99593.1, KTR99629.1, nuoN, KTR98786.1, KTR98787.1, KTR98788.1, KTR98789.1, KTR98220.1, KTR98366.1, KTR98367.1, KTR97540.1, cydB, KTR97462.1, KTR97038.1
Oxidative phosphorylation, and 4Fe-4S dicluster domain: cydD, cydC, KTS00197.1, cydA, KTS00361.1, KTS00362.1, KTS00363.1, KTS00364.1, cyoE, KTR99901.1, KTR99323.1, napF, nuoA, nuoB, nuoC, nuoE, nuoF, nuoG, nuoH, nuoI, KTR99591.1, nuoK, KTR99593.1, KTR99629.1, nuoN, KTR98786.1, KTR98787.1, KTR98788.1, KTR98789.1, KTR98220.1, cydB, KTR97462.1, KTR97038.1
Oxidoreduction-driven active transmembrane transporter activity, and 4Fe-4S dicluster domain: KTS00361.1, KTS00362.1, KTS00363.1, KTS00364.1, cyoE, KTR99323.1, napF, nuoA, nuoB, nuoC, nuoE, nuoF, nuoG, nuoH, nuoI, KTR99591.1, nuoK, KTR99593.1, KTR99629.1, nuoN, KTR98789.1, KTR98220.1, KTR97038.1
NADH dehydrogenase (quinone) activity, and 4Fe-4S dicluster domain: KTR99323.1, napF, nuoA, nuoB, nuoC, nuoE, nuoF, nuoG, nuoH, nuoI, KTR99591.1, nuoK, KTR99593.1, KTR99629.1, nuoN, KTR98789.1, KTR98220.1, KTR97038.1
NADH dehydrogenase (quinone) activity: nuoA, nuoB, nuoC, nuoE, nuoF, nuoG, nuoH, nuoI, KTR99591.1, nuoK, KTR99593.1, KTR99629.1, nuoN
Cytochrome bo3 ubiquinol oxidase activity: KTS00361.1, KTS00362.1, KTS00363.1, KTS00364.1, cyoE
Cytochrome complex, and Cytochrome bd terminal oxidase subunit II: cydD, cydC, KTS00197.1, cydA, cydB, KTR97462.1
Mixed, incl. HxlR-like helix-turn-helix, and Trehalase activity: KTR98900.1, KTR98221.1, KTR98222.1, KTR97464.1, KTR97465.1, treF
Mixed, incl. Antibiotic catabolic process, and Glucose metabolism: pgl, KTS00170.1, KTS00269.1, cof, KTR99940.1, yigL
Mixed, incl. Helix_turn _helix lactose operon repressor, and Structural constituent of chromatin: KTS01122.1, galS, lacI, KTS01462.1, KTS00977.1, gntR, KTS00980.1, ihfA, purR, rrmA, cspC, ihfB, KTS00353.1, KTS00524.1, cytR, KTR99687.1, KTR99721.1, KTR99722.1, dnaC, dnaT, KTR99725.1, KTR99726.1, KTR99729.1, KTR99730.1, KTR99731.1, KTR99732.1, KTR99733.1, ghrB, avtA, KTR98706.1, KTR98763.1, nudC, nfi, KTR98621.1, KTR98622.1, KTR98623.1, KTR98312.1, KTR97424.1, csrA
Helix_turn _helix lactose operon repressor, and Structural constituent of chromatin: KTS01122.1, galS, lacI, KTS01462.1, KTS00977.1, gntR, KTS00980.1, ihfA, purR, rrmA, cspC, ihfB, KTS00353.1, KTS00524.1, cytR, KTR99687.1, KTR99721.1, KTR99729.1, KTR98706.1, KTR98763.1, nudC, nfi, KTR98621.1, KTR98622.1, KTR98623.1, KTR98312.1, KTR97424.1, csrA
Helix_turn _helix lactose operon repressor, and Bacterial (prokaryotic) histone like domain: KTS01122.1, galS, lacI, KTS01462.1, ihfA, purR, rrmA, cspC, ihfB, KTS00353.1, KTS00524.1, cytR, KTR99687.1, KTR99721.1, KTR99729.1, KTR98706.1, KTR98763.1, KTR98312.1, KTR97424.1, csrA
Helix_turn _helix lactose operon repressor: lacI, purR, KTS00524.1, KTR99687.1, KTR99721.1, KTR99729.1, KTR98706.1, KTR98763.1, KTR98312.1, KTR97424.1
Periplasmic binding protein-like domain: KTR99687.1, KTR99721.1, KTR99729.1, KTR98312.1, KTR97424.1
Bacterial (prokaryotic) histone like domain, and Positive regulation of translation: KTS01462.1, ihfA, ihfB, KTS00353.1, csrA
Mixed, incl. NADH metabolic process, and Histone-like DNA-binding protein: nudC, nfi, KTR98621.1, KTR98622.1, KTR98623.1
Mixed, incl. mRNA processing, and Capsule organization: KTS00582.1, KTS00168.1, KTR99686.1, rnc, acnA
Mixed, incl. DNA replication, synthesis of RNA primer, and acyl-CoA hydrolase activity: KTR99722.1, dnaC, dnaT, KTR99725.1, KTR99726.1, KTR99730.1, KTR99731.1, KTR99732.1, KTR99733.1, ghrB, avtA
Mixed, incl. Glyoxylate reductase activity, and pfkB family carbohydrate kinase: KTR99730.1, KTR99731.1, KTR99732.1, KTR99733.1, ghrB, avtA
acyl-CoA hydrolase activity, and DNA replication, synthesis of RNA primer: KTR99722.1, dnaC, dnaT, KTR99725.1, KTR99726.1
Mixed, incl. Nitroreductase family, and N-acetyltransferase activity: KTS01708.1, rimI, rsmC, KTS01794.1, KTS01260.1, KTS01278.1, KTS01279.1, mdtK, KTS00590.1, topB, KTS00593.1, sppA, KTS00023.1, KTS00339.1, ampG, KTS00429.1, hemF, amiA, KTR99440.1, mnmC, KTR99595.1, KTR98297.1, KTR98298.1, KTR97782.1, KTR97699.1, KTR97700.1, KTR97701.1, rluA
Mixed, incl. Nitroreductase family, and Response to X-ray: KTS00590.1, topB, KTS00593.1, sppA, KTS00023.1, KTS00429.1, mnmC, KTR98297.1, KTR98298.1, KTR97699.1, KTR97700.1, KTR97701.1
Mixed, incl. Peptidyl-aspartic acid modification, and Protein processing: KTS00023.1, KTS00429.1, mnmC, KTR98297.1, KTR98298.1
Mixed, incl. Acetyltransferase (GNAT) family, and Peptidyl-alanine modification: KTS01708.1, rimI, rsmC, KTS01794.1, KTS01278.1, KTS01279.1, hemF, amiA, KTR99440.1, KTR99595.1, KTR97782.1, rluA
Mixed, incl. Acetyltransferase (GNAT) family, and Coproporphyrinogen oxidase activity: KTS01794.1, hemF, amiA, KTR99440.1, KTR99595.1, KTR97782.1, rluA
Mixed, incl. Peptidyl-alanine modification, and Ribosomal protein L11 methyltransferase (PrmA): KTS01708.1, rimI, rsmC, KTS01278.1, KTS01279.1
Mixed, incl. Heme biosynthetic process, and Hydrogen sulfide metabolic process: KTS01528.1, truC, KTS01530.1, hemA, hemH, amtB, KTS00343.1, KTS00344.1, KTS00345.1, KTS00346.1, KTS00347.1, KTR99853.1, hemC, KTR99333.1, KTR99443.1, cysT, cysW, cysA, cysM, gltX, KTR98871.1, nirD-2, KTR98872.1, ntrB, KTR98874.1, KTR98875.1, cobA, hemE, KTR98244.1, KTR98245.1, KTR98246.1, KTR98137.1, nirD, nirC, cysG, KTR98068.1, glnA, glnL, glnG, hemL, glnD, KTR97628.1, KTR97629.1, cysJ, cysI, cysH, KTR97273.1, cysD, cysN, cysC, fadH
